AGORA2 Carnobacterium maltaromaticum ATCC 35586: Alanine and aspartate metabolism
Organism: Carnobacterium maltaromaticum ATCC 35586
11 reactions and 13 genes.

- L-alanine + glyoxylate -> Glycine + Pyruvate in the cytosol. Alanine glyoxylate aminotransferase (irreversible) (EC 2.6.1.44), encoded by KQG_RS0113590 and KQG_RS0113590.
- L-alanine + Water + Nicotinamide adenine dinucleotide <-> proton + Nicotinamide adenine dinucleotide - reduced + Ammonium + Pyruvate in the cytosol. Alanine dehydrogenase (EC 1.4.1.1), encoded by KQG_RS0104590 or KQG_RS0115760.
- L-alanine <-> D-alanine in the cytosol. Alanine Racemase (EC 5.1.1.1), encoded by KQG_RS0112245.
- 2 D-alanine + ATP -> ADP + D-Alanyl-D-alanine + proton + hydrogenphosphate in the cytosol. D-alanine--D-alanine ligase (EC 6.3.2.4), no gene assigned.
- D-alanine + Flavin adenine dinucleotide oxidized + Water -> Flavin adenine dinucleotide reduced + Ammonium + Pyruvate in the cytosol. D-Amino acid dehydrogenase (EC 1.4.99.1), encoded by KQG_RS0116455.
- N(omega)-(L-Arginino)succinate <-> L-arginine + Fumarate in the cytosol. Argininosuccinate Lyase (EC 4.3.2.1), encoded by KQG_RS0111395.
- L-aspartate + ATP + L-citrulline -> AMP + N(omega)-(L-Arginino)succinate + proton + Diphosphate in the cytosol. Argininosuccinate Synthase (EC 6.3.4.5), encoded by KQG_RS0111390.
- L-aspartate + ATP + L-glutamine + Water -> AMP + L-asparagine + L-glutamate + proton + Diphosphate in the cytosol. Asparagine Synthase (Glutamine-Hydrolysing) (EC 6.3.5.4), encoded by KQG_RS0103710.
- L-asparagine + Water -> L-aspartate + Ammonium in the cytosol. L-Asparagine Amidohydrolase / Cyanoamino Acid Metabolism / Nitrogen Metabolism Ec:3.5.1.1 Ec:3.5.1.38, encoded by KQG_RS0101665.
- L-aspartate + ATP + Ammonium -> AMP + L-asparagine + proton + Diphosphate in the cytosol. asparagine synthetase (EC 6.3.1.1), encoded by KQG_RS0105470.
- 2-Oxoglutarate + L-aspartate <-> L-glutamate + Oxaloacetate in the cytosol. Aspartate Transaminase (EC 2.6.1.1), encoded by KQG_RS0117255 or KQG_RS0111000 or KQG_RS0105235.